Organism: Selaginella moellendorffii
Source: MapMan bin assignment (PLAZA 5.0)

Genes assigned to this bin (9):
SMO364G0904, SMO274G0032, SMO367G1163, SMO334G0018, SMO340G0121, SMO134G0285, SMO201G0089, SMO353G0056, SMO364G0375

MapMan bin: Cytoskeleton organisation > microtubular network > Kinesin microtubule-based motor protein activities > motor protein (Kinesin-7)
Identifier: 20.1.3.6
Parent bin: Cytoskeleton organisation > microtubular network > Kinesin microtubule-based motor protein activities
